A KEGG organism pathway
Organism: Stutzerimonas decontaminans (Prokaryotes > Bacteria > other Gammaproteobacteria > Stutzerimonas)
The steps and any description are KEGG's general ones. This genome's genes are matched to them by orthology.

## Reaction sequence 1
1) D-Fructose 6-phosphate => D-Glucosamine 6-phosphate. L-Glutamine + D-Fructose 6-phosphate <=> L-Glutamate + D-Glucosamine 6-phosphate (R00768, EC 2.6.1.16). Catalysed by glutamine---fructose-6-phosphate transaminase (isomerizing): UIB01_22100.
2) D-Glucosamine 6-phosphate <=> alpha-D-Glucosamine 1-phosphate. alpha-D-Glucosamine 1-phosphate <=> D-Glucosamine 6-phosphate (R02060, EC 5.4.2.10). Catalysed by phosphoglucosamine mutase: glmM (UIB01_17105).
3) alpha-D-Glucosamine 1-phosphate => N-Acetyl-alpha-D-glucosamine 1-phosphate. Acetyl-CoA + alpha-D-Glucosamine 1-phosphate <=> CoA + N-Acetyl-alpha-D-glucosamine 1-phosphate (R05332, EC 2.3.1.157). Catalysed by bifunctional UDP-N-acetylglucosamine pyrophosphorylase / glucosamine-1-phosphate N-acetyltransferase: glmU (UIB01_22115).
4) N-Acetyl-alpha-D-glucosamine 1-phosphate => UDP-N-acetyl-alpha-D-glucosamine. UTP + N-Acetyl-alpha-D-glucosamine 1-phosphate <=> Diphosphate + UDP-N-acetyl-alpha-D-glucosamine (R00416, EC 2.7.7.23). Catalysed by bifunctional UDP-N-acetylglucosamine pyrophosphorylase / glucosamine-1-phosphate N-acetyltransferase: glmU.
5) UDP-N-acetyl-alpha-D-glucosamine => UDP-N-acetyl-3-(1-carboxyvinyl)-D-glucosamine. Phosphoenolpyruvate + UDP-N-acetyl-alpha-D-glucosamine <=> UDP-N-acetyl-3-(1-carboxyvinyl)-D-glucosamine + Orthophosphate (R00660, EC 2.5.1.7). Catalysed by UDP-N-acetylglucosamine 1-carboxyvinyltransferase: UIB01_04695.
6) UDP-N-acetyl-3-(1-carboxyvinyl)-D-glucosamine => UDP-N-acetylmuramate. UDP-N-acetylmuramate + NAD+ <=> UDP-N-acetyl-3-(1-carboxyvinyl)-D-glucosamine + NADH + H+ (R03191, EC 1.3.1.98). Catalysed by UDP-N-acetylmuramate dehydrogenase: UIB01_07880. Alternatively: UDP-N-acetylmuramate + NADP+ <=> UDP-N-acetyl-3-(1-carboxyvinyl)-D-glucosamine + NADPH + H+ (R03192, EC 1.3.1.98). Catalysed by UDP-N-acetylmuramate dehydrogenase: UIB01_07880.

## Reaction sequence 2
1) 1,6-Anhydro-N-acetyl-beta-muramate => N-Acetylmuramic acid 6-phosphate. ATP + 1,6-Anhydro-N-acetyl-beta-muramate + H2O <=> ADP + N-Acetylmuramic acid 6-phosphate (R12755, EC 2.7.1.170). Catalysed by anhydro-N-acetylmuramic acid kinase: UIB01_18390.
2) N-Acetylmuramic acid 6-phosphate => N-Acetylmuramate. N-Acetylmuramic acid 6-phosphate + H2O <=> N-Acetylmuramate + Orthophosphate (R11785, EC 3.1.3.105). Catalysed by N-acetyl-D-muramate 6-phosphate phosphatase: UIB01_10360.
3) N-Acetylmuramate => N-Acetylmuramic acid alpha-1-phosphate. N-Acetylmuramate + ATP <=> N-Acetylmuramic acid alpha-1-phosphate + ADP (R11024, EC 2.7.1.221). Catalysed by N-acetylmuramate 1-kinase: UIB01_18530.
4) N-Acetylmuramic acid alpha-1-phosphate => UDP-N-acetylmuramate. N-Acetylmuramic acid alpha-1-phosphate + UTP <=> UDP-N-acetylmuramate + Diphosphate (R11025, EC 2.7.7.99). Catalysed by N-acetyl-alpha-D-muramate 1-phosphate uridylyltransferase: UIB01_18525.

## Reaction sequence 3
1) alpha-D-Glucose => alpha-D-Glucose 6-phosphate. ATP + alpha-D-Glucose <=> ADP + alpha-D-Glucose 6-phosphate (R01786, EC 2.7.1.2). Catalysed by glucokinase: UIB01_08990, UIB01_17785.
2) alpha-D-Glucose 6-phosphate <=> D-Glucose 1-phosphate. D-Glucose 1-phosphate <=> alpha-D-Glucose 6-phosphate (R00959, EC 5.4.2.2). Catalysed by phosphoglucomutase: UIB01_00190; phosphomannomutase / phosphoglucomutase: UIB01_19260.
3) D-Glucose 1-phosphate <=> UDP-glucose. UTP + D-Glucose 1-phosphate <=> Diphosphate + UDP-glucose (R00289, EC 2.7.7.9). Catalysed by UTP--glucose-1-phosphate uridylyltransferase: UIB01_11410.

## Reaction sequence 4
1) D-Fructose 6-phosphate <=> D-Mannose 6-phosphate. D-Mannose 6-phosphate <=> D-Fructose 6-phosphate (R00772, EC 5.3.1.8). Catalysed by mannose-1-phosphate guanylyltransferase / mannose-6-phosphate isomerase: cpsB (UIB01_16330).
2) D-Mannose 6-phosphate <=> D-Mannose 1-phosphate (R01818, EC 5.4.2.8). Catalysed by phosphomannomutase / phosphoglucomutase: UIB01_19260.
3) D-Mannose 1-phosphate <=> GDP-mannose. GTP + D-Mannose 1-phosphate <=> Diphosphate + GDP-mannose (R00885, EC 2.7.7.13). Catalysed by mannose-1-phosphate guanylyltransferase / mannose-6-phosphate isomerase: cpsB.

## Reaction sequence 5
1) UDP-glucose => UDP-glucuronate. UDP-glucose + H2O + 2 NAD+ <=> UDP-glucuronate + 2 NADH + 2 H+ (R00286, EC 1.1.1.22). Catalysed by UDPglucose 6-dehydrogenase: UIB01_20245.
2) UDP-glucuronate <=> UDP-D-galacturonate (R01385, EC 5.1.3.6). Catalysed by UDP-glucuronate 4-epimerase: UIB01_20250.

## Reaction sequence 6
1) UDP-glucose <=> UDP-alpha-D-galactose (R00291, EC 5.1.3.2). Catalysed by UDP-glucose 4-epimerase: UIB01_00330, UIB01_18075.
2) UDP-alpha-D-galactose <=> UDP-alpha-D-galactofuranose (R00505, EC 5.4.99.9). Catalysed by UDP-galactopyranose mutase: UIB01_00340.

## Further reactions
  UDP-N-acetyl-alpha-D-glucosamine <=> UDP-N-acetyl-D-galactosamine (R00418, EC 5.1.3.7). Catalysed by UDP-N-acetylglucosamine/UDP-N-acetyl-alpha-D-glucosaminouronate 4-epimerase: UIB01_08620.
  N-Acetyl-D-glucosamine => N-Acetyl-alpha-D-glucosamine 1-phosphate. N-Acetyl-D-glucosamine + ATP <=> N-Acetyl-alpha-D-glucosamine 1-phosphate + ADP (R08968, EC 2.7.1.162, 2.7.1.-). Catalysed by N-acetylmuramate 1-kinase: UIB01_18530.
  Chitobiose => N-Acetyl-D-glucosamine. Chitobiose + H2O <=> 2 N-Acetyl-D-glucosamine (R00022, EC 3.2.1.52). Catalysed by beta-N-acetylhexosaminidase: UIB01_13370.
  alpha-D-Glucose 6-phosphate <=> beta-D-Fructose 6-phosphate (R02740, EC 5.3.1.9). Catalysed by glucose-6-phosphate isomerase: UIB01_17015.
  alpha-D-Glucose 6-phosphate <=> D-Fructose 6-phosphate (R13199, EC 5.3.1.9). Catalysed by glucose-6-phosphate isomerase: UIB01_17015.
  D-Glucose 1-phosphate => dTDP-glucose. dTTP + D-Glucose 1-phosphate <=> Diphosphate + dTDP-glucose (R02328, EC 2.7.7.24). Catalysed by glucose-1-phosphate thymidylyltransferase: UIB01_21725.
  UDP-L-arabinose <=> UDP-L-arabinofuranose (R09009, EC 5.4.99.9). Catalysed by UDP-galactopyranose mutase: UIB01_00340.

This pathway is Amino sugar and nucleotide sugar metabolism - Stutzerimonas decontaminans.
KEGG pathway pstu00520
Class: Metabolism > Glycan biosynthesis and metabolism

## Modules complete in this genome
  UDP-Glc biosynthesis, Glc => UDP-Glc (M00549)
  UDP-GlcNAc biosynthesis, prokaryotes, Fru-6P => UDP-GlcNAc (M00909)
  UDP-MurNAc biosynthesis, Fru-6P => UDP-MurNAc (M00995)
  UDP-GlcA/GalA biosynthesis, UDP-Glc => UDP-GlcA => UDP-GalA (M00999)
  UDP-MurNAc biosynthesis, anhMurNAc => UDP-MurNAc (M00996)
  UDP-Galf biosynthesis, UDP-Glc => UDP-Galf (M01004)
  GDP-Man biosynthesis, Fru-6P => GDP-Man (M01000)
